Organism: Physcomitrium patens
Source: MapMan bin assignment (PLAZA 5.0)

Genes assigned to this bin (3):
- LOC112287039 (enoyl-[acyl-carrier-protein] reductase [NADH] 1, chloroplastic)
- LOC112292915 (enoyl-[acyl-carrier-protein] reductase [NADH] 1, chloroplastic)
- Pp3s70_130

MapMan bin: Lipid metabolism > fatty acid biosynthesis > plastidial fatty acid synthase (ptFAS) system > enoyl-ACP reductase (ER)
Identifier: 5.1.4.5
Parent bin: Lipid metabolism > fatty acid biosynthesis > plastidial fatty acid synthase (ptFAS) system
